MapMan bin: Protein biosynthesis > ribosome biogenesis > large ribosomal subunit (LSU) > LSU processome > pre-60S ribosomal subunit nuclear assembly > PES-BOP1-WDR12 (PeBoW) complex
Species: Acer truncatum
Database: MapMan bin assignment (PLAZA 5.0)
Identifier: 17.1.2.2.1.10
Parent bin: Protein biosynthesis > ribosome biogenesis > large ribosomal subunit (LSU) > LSU processome > pre-60S ribosomal subunit nuclear assembly
Child terms with annotated genes: Protein biosynthesis > ribosome biogenesis > large ribosomal subunit (LSU) > LSU processome > pre-60S ribosomal subunit nuclear assembly > PES-BOP1-WDR12 (PeBoW) complex > component PES (1); Protein biosynthesis > ribosome biogenesis > large ribosomal subunit (LSU) > LSU processome > pre-60S ribosomal subunit nuclear assembly > PES-BOP1-WDR12 (PeBoW) complex > component BOP1 (1); Protein biosynthesis > ribosome biogenesis > large ribosomal subunit (LSU) > LSU processome > pre-60S ribosomal subunit nuclear assembly > PES-BOP1-WDR12 (PeBoW) complex > component WDR12 (1)

Protein biosynthesis > ribosome biogenesis > large ribosomal subunit (LSU) > LSU processome > pre-60S ribosomal subunit nuclear assembly > PES-BOP1-WDR12 (PeBoW) complex > component PES (1):
- Atru.chr6.2388

Protein biosynthesis > ribosome biogenesis > large ribosomal subunit (LSU) > LSU processome > pre-60S ribosomal subunit nuclear assembly > PES-BOP1-WDR12 (PeBoW) complex > component BOP1 (1):
Atru.chr6.762

Protein biosynthesis > ribosome biogenesis > large ribosomal subunit (LSU) > LSU processome > pre-60S ribosomal subunit nuclear assembly > PES-BOP1-WDR12 (PeBoW) complex > component WDR12 (1):
Atru.chr8.461
